One subsystem of Chlorella Ohadii GEM (fayazsoleymani/c_ohadii_GEM), a genome-scale metabolic model of Chlorella ohadii: 4 reactions and 1 gene.
The model file names no subsystems; reactions are grouped by the subsystem or pathway that their identifiers have in BiGG, VMH, KEGG or MetaCyc, so a group may be only a fragment of its pathway.

1. phosphatic acid phosphatase
   [GP1001] PA(16:0/18:0), prokaryotic [chloroplast] + H2O [chloroplast] + 2.76024e-05 prot_KAI7843901.1 [0] => [GL0201] DG(18:0/16:0), prokaryotic [chloroplast] + phosphate [chloroplast]
   Genes: KAI7840444.1

2. phosphatic acid phosphatase
   [GP1001] PA(18:0/18:1(9Z)) + H2O => [GL0201] DG(18:0/18:1(9Z)) + phosphate  (endoplasmicReticulum)

3. phosphatic acid phosphatase
   [GP1001] PA(18:1(9Z)/18:1(9Z)) + H2O => [GL0201] DG(18:1(9Z)/18:1(9Z)) + phosphate  (endoplasmicReticulum)

4. phosphatic acid phosphatase_cytoplasm
   H2O + [GP1001] PA(18:1(9Z)/18:1(9Z)) => phosphate + [GL0201] DG(18:1(9Z)/18:1(9Z))  (cytoplasm)

Subsystem: diacylglycerol synthesis, endoplasmic reticulum